# Solute transport > carrier-mediated transport > TOC superfamily > transport protein (NiCoT)

Organism: Arabidopsis thaliana
Source: MapMan bin assignment (MapMan store resource 532)

Genes assigned to this bin (2):
- AT2G16800 (high-affinity nickel-transport family protein)
- AT4G35080 (high-affinity nickel-transport family protein)

Identifier: 24.2.6.3
Parent bin: Solute transport > carrier-mediated transport > TOC superfamily
